Solute transport > carrier-mediated transport > APC superfamily > proton:urea symporter (DUR)
Chenopodium quinoa, MapMan bin assignment (PLAZA 5.0)

Identifier: 24.2.3.7
Parent bin: Solute transport > carrier-mediated transport > APC superfamily

Genes assigned to this bin (2):
- AUR62007419
- LOC110692868 (urea-proton symporter DUR3-like)
